# Solute transport > carrier-mediated transport > MFS superfamily > SP family > monosaccharide transporter (ERD6)

Organism: Oryza alta
Source: MapMan bin assignment (PLAZA 5.0)

Genes assigned to this bin (12):
- GWHGAZTO064925
- GWHGAZTO085258
- GWHGAZTO024161
- GWHGAZTO074336
- GWHGAZTO036230
- GWHGAZTO074335
- GWHGAZTO085152
- GWHGAZTO085151
- GWHGAZTO036229
- GWHGAZTO012891
- GWHGAZTO036363
- GWHGAZTO024166

Identifier: 24.2.2.1.5
Parent bin: Solute transport > carrier-mediated transport > MFS superfamily > SP family
